Nitrogen metabolism in Granulicella mallensis MP5ACTX8
Subsystem of EMBL GEMs Granulicella mallensis MP5ACTX8, a genome-scale metabolic model of Granulicella mallensis MP5ACTX8. It holds 11 reactions and 10 genes.
The model file names no subsystems; reactions are grouped by the subsystem or pathway that their identifiers have in BiGG, VMH, KEGG or MetaCyc, so a group may be only a fragment of its pathway.

reaction | equation | compartment | EC | gene rule | PMID
Agmatine deaminase | Agmatine + H2O => H+ + Ammonium + N-Carbamoylputrescine | cytosol | 3.5.3.12 | WP_044177973.1 | -
N-carbamoylputrescine amidohydrolase | 2 H+ + 2 H2O + N-Carbamoylputrescine => Bicarbonate + Ammonium + Putrescine | cytosol | - | WP_014264505.1 | -
Cyanate aminohydrolase | Cyanate + 3 H+ + Bicarbonate => 2 CO2 + Ammonium | cytosol | 4.2.1.104 | WP_014264098.1 | -
Allantoinase | Allantoin + H2O => Allantoate + H+ | cytosol | 3.5.2.5 | WP_014263789.1 or WP_014263956.1 or WP_014266645.1 | -
GLYCL 2 | CO2 + 5,10-Methylenetetrahydrofolate + NADH + Ammonium => Glycine + NAD+ + 5,6,7,8-Tetrahydrofolate | cytosol | 2.1.2.10 | WP_014265322.1 | -
Carboxylic acid dissociation | CO2 + H2O <=> Carbonic acid | cytosol | - | WP_014264244.1 | -
Ferredoxin-nitrate reductase | 2 H+ + Nitrate + 2 Reduced ferredoxin => H2O + Nitrite + 2 Oxidized ferredoxin | cytosol | 1.7.7.2 | WP_014264126.1 | -
Ferredoxin-Nitrite Reductase | 8 H+ + Nitrite + 6 Reduced ferredoxin => 2 H2O + Ammonium + 6 Oxidized ferredoxin | cytosol | 1.7.7.1 | WP_014265950.1 | -
Nitrite Reductase (Ubiquinole-8, periplasm) | 3 Ubiquinol-8 [cytosol] + 2 H+ [periplasm] + Nitrite [periplasm] => 3 Ubiquinone-8 [cytosol] + 2 H2O [periplasm] + Ammonium [periplasm] | several | - | - | -
Nitrite Reductase (Menaquinole-8, periplasm) | 3 Menaquinol 8 [cytosol] + 2 H+ [periplasm] + Nitrite [periplasm] => 3 Menaquinone 8 [cytosol] + 2 H2O [periplasm] + Ammonium [periplasm] | several | - | - | -
Ureidoglycolate hydrolase | 2 H+ + H2O + (-)-Ureidoglycolate => CO2 + Glyoxylate + 2 Ammonium | cytosol | 3.5.3.19 | - | -

Genes: WP_044177973.1, WP_014263789.1, WP_014263956.1, WP_014266645.1, WP_014264505.1, WP_014264098.1, WP_014265322.1, WP_014264244.1, WP_014264126.1, WP_014265950.1